# RNA processing > RNA modification > tRNA methylation > TRM8-TRM82 tRNA guanosine-methyltransferase complex

Organism: Daucus carota
Source: MapMan bin assignment (PLAZA 5.0)

RNA processing > RNA modification > tRNA methylation > TRM8-TRM82 tRNA guanosine-methyltransferase complex > component TRM8 (1):
- DCAR_010833

RNA processing > RNA modification > tRNA methylation > TRM8-TRM82 tRNA guanosine-methyltransferase complex > component TRM82 (1):
DCAR_002720

Identifier: 16.5.7.3
Parent bin: RNA processing > RNA modification > tRNA methylation
Child terms with annotated genes: RNA processing > RNA modification > tRNA methylation > TRM8-TRM82 tRNA guanosine-methyltransferase complex > component TRM8 (1); RNA processing > RNA modification > tRNA methylation > TRM8-TRM82 tRNA guanosine-methyltransferase complex > component TRM82 (1)
